Pentose phosphate pathway in Iodidimonas nitroreducens

Class: Carbohydrate degradation. Proteins placed by automatic annotation (unreviewed entries).

Sub-pathway: D-glyceraldehyde 3-phosphate and beta-D-fructose 6-phosphate from D-ribose 5-phosphate and D-xylulose 5-phosphate (non-oxidative stage)
Step 2 of 3: transaldolase (EC 2.2.1.2). Genes: tal (JCM17846_00140, A0A5A7N217)
  D-sedoheptulose 7-phosphate + D-glyceraldehyde 3-phosphate = D-erythrose 4-phosphate + beta-D-fructose 6-phosphate [RHEA:17053]

Sub-pathway: D-ribulose 5-phosphate from D-glucose 6-phosphate (oxidative stage)
Step 1 of 3: glucose-6-phosphate dehydrogenase (NADP(+)) (EC 1.1.1.49); glucose-6-phosphate dehydrogenase [NAD(P)(+)] (EC 1.1.1.363). Genes: zwf (JCM17846_03690, A0A5A7N3U8)
  D-glucose 6-phosphate + NADP(+) = 6-phospho-D-glucono-1,5-lactone + NADPH + H(+) [RHEA:15841]
Step 2 of 3: 6-phosphogluconolactonase (EC 3.1.1.31). Genes: pgl (JCM17846_03700, A0A5A7N3J1)
  6-phospho-D-glucono-1,5-lactone + H2O = 6-phospho-D-gluconate + H(+) [RHEA:12556]
